Dafachronic acid biosynthesis in Chroicocephalus maculipennis

Class: Steroid hormone biosynthesis. Proteins placed by automatic annotation (unreviewed entries).

Member: cholesterol 7-desaturase (EC 1.14.19.21). Genes: Daf36 (CHRMAC_R01299, A0A7K5NN73)
  cholesterol + NADH + O2 + H(+) = 7-dehydrocholesterol + NAD(+) + 2 H2O [RHEA:51644]
  cholesterol + NADPH + O2 + H(+) = 7-dehydrocholesterol + NADP(+) + 2 H2O [RHEA:45024]
